# ITGA9_ITGB1
Organism: Danio rerio

Receptors in cell-cell communication lists:
- vcam1b: listed by CellChatDB; VCAM signalling; cell-cell contact; KEGG: mmu04514